UDP-N-acetyl-alpha-D-glucosamine biosynthesis in Rhododendron simsii

Class: Nucleotide-sugar biosynthesis. Proteins placed by automatic annotation (unreviewed entries).

Sub-pathway: N-acetyl-alpha-D-glucosamine 1-phosphate from alpha-D-glucosamine 6-phosphate (route I)
Step 1 of 2: glucosamine-phosphate N-acetyltransferase (EC 2.3.1.4). Genes: RHSIM_Rhsim03G0075100 (A0A834H6I7), RHSIM_Rhsim03G0187900 (A0A834H7W5)
  D-glucosamine 6-phosphate + acetyl-CoA = N-acetyl-D-glucosamine 6-phosphate + CoA + H(+) [RHEA:10292]
Step 2 of 2: phosphoacetylglucosamine mutase (EC 5.4.2.3). Genes: RHSIM_Rhsim09G0128800 (A0A834GGC5)
  N-acetyl-alpha-D-glucosamine 1-phosphate = N-acetyl-D-glucosamine 6-phosphate [RHEA:23804]
